Regulon: LOC104826439 targets
Species: Tarenaya hassleriana
Database: PlantRegMap
Product: NAC domain-containing protein 40
Method: promoter motif matches that lie in conserved elements or pass the FunTFBS conservation filter

Targets with a functional binding site (FunTFBS) (30):
LOC104799460, LOC104802860, LOC104803441, LOC104803575, LOC104806293, LOC104806777, LOC104809215, LOC104809589, LOC104810653, LOC104812124, LOC104812125, LOC104812819, LOC104814883, LOC104815236, LOC104815659, LOC104815793, LOC104816014, LOC104817751, LOC104818512, LOC104818513, LOC104818531, LOC104818853, LOC104822510, LOC104824384, LOC104824630,
LOC104824870, LOC104825334, LOC104825641, LOC104826333, TRNAK-UUU

Targets with a motif in a conserved element (117):
LOC104804197 LOC104819585 LOC104812037 LOC104817095 LOC104812188 LOC104819774 LOC104827038 LOC104816559 LOC104824015 LOC104820303 LOC104799393 LOC104816909 LOC104827702 LOC104800082 LOC104823366 LOC104812398 TRNAR-ACG LOC104817661 LOC104805925 LOC104804671 LOC104824946 LOC104810388 LOC104813965 LOC104799190 LOC104806298
LOC104814416 LOC104813719 LOC104809530 LOC104823492 LOC104806811 LOC104801298 LOC104802503 LOC104801094 LOC104824252 LOC104800485 LOC104826993 LOC104802504 LOC104805663 LOC104810974 LOC104805114 LOC104823835 LOC104812771 LOC104814991 LOC104808156 LOC104808781 LOC104816180 LOC104823198 LOC104808640 LOC104812452 LOC104825005
LOC104808647 LOC104801861 LOC104816561 LOC104811988 LOC104801828 LOC104827413 LOC104826979 LOC104800140 TRNAG-GCC LOC104816589 LOC104823642 LOC104813671 LOC104820054 LOC104807932 LOC104809065 LOC104806142 LOC104817151 LOC104826549 LOC104798387 LOC104811602 LOC104807991 LOC104804387 LOC104811090 LOC104811603 LOC104801058
LOC104817226 LOC104822974 LOC104819072 LOC104811808 LOC104806295 LOC104799367 LOC104815580 LOC104799340 LOC104801745 LOC104806256 TRNAD-GUC LOC104801159 LOC104826910 LOC104814420 LOC104803504 LOC104815745 LOC104826675 LOC104826550 LOC104814549 LOC104803603 LOC104811674 LOC104813076 LOC104810973 LOC104803855 LOC104805707
LOC104823453 LOC104826761 LOC104811664 LOC104824204 LOC104826321 LOC104815708 LOC104813206 LOC104807414 LOC104812214 LOC104803286 TRNAN-GUU LOC104809651 LOC104822039 LOC104813308 LOC104813903 LOC104826857 LOC104799469
